Chromatin organisation > post-translational histone modification > histone acetylation > NuA4 histone acetyltransferase complex
Eragrostis curvula, MapMan bin assignment (PLAZA 5.0)

Identifier: 12.3.1.1
Parent bin: Chromatin organisation > post-translational histone modification > histone acetylation
Child terms with annotated genes: Chromatin organisation > post-translational histone modification > histone acetylation > NuA4 histone acetyltransferase complex > Piccolo module (9); Chromatin organisation > post-translational histone modification > histone acetylation > NuA4 histone acetyltransferase complex > assembly platform (2); Chromatin organisation > post-translational histone modification > histone acetylation > NuA4 histone acetyltransferase complex > TINTIN module (2); Chromatin organisation > post-translational histone modification > histone acetylation > NuA4 histone acetyltransferase complex > helicase component RVB (5); Chromatin organisation > post-translational histone modification > histone acetylation > NuA4 histone acetyltransferase complex > module shared with NuA4/SWR1 complexes (4)

Chromatin organisation > post-translational histone modification > histone acetylation > NuA4 histone acetyltransferase complex > Piccolo module (9):
EJB05_19680, EJB05_04508, EJB05_49764, EJB05_44684, EJB05_52061, EJB05_52062, EJB05_08053, EJB05_49757, EJB05_56398

Chromatin organisation > post-translational histone modification > histone acetylation > NuA4 histone acetyltransferase complex > assembly platform (2):
EJB05_10833, EJB05_16034

Chromatin organisation > post-translational histone modification > histone acetylation > NuA4 histone acetyltransferase complex > TINTIN module (2):
EJB05_02394, EJB05_36840

Chromatin organisation > post-translational histone modification > histone acetylation > NuA4 histone acetyltransferase complex > helicase component RVB (5):
EJB05_11564, EJB05_18683, EJB05_43326, EJB05_53979, EJB05_55484

Chromatin organisation > post-translational histone modification > histone acetylation > NuA4 histone acetyltransferase complex > module shared with NuA4/SWR1 complexes (4):
EJB05_08294, EJB05_36637, EJB05_46408, EJB05_50063
